Organism: Bordetella genomosp. 11. Proteins placed by automatic annotation (unreviewed entries).

Sub-pathway: CoA from (R)-pantothenate
Step 1 of 5: pantothenate kinase (EC 2.7.1.33). Genes: coaX (CAL28_27990, A0A261UM49)
  (R)-pantothenate + ATP = (R)-4'-phosphopantothenate + ADP + H(+) [RHEA:16373]
Step 3 of 5: phosphopantothenoylcysteine decarboxylase (EC 4.1.1.36); phosphopantothenate--cysteine ligase (CTP) (EC 6.3.2.5). Genes: coaBC (CAL28_18160, A0A261UH63)
  N-[(R)-4-phosphopantothenoyl]-L-cysteine + H(+) = (R)-4'-phosphopantetheine + CO2 [RHEA:16793]
  (R)-4'-phosphopantothenate + L-cysteine + CTP = N-[(R)-4-phosphopantothenoyl]-L-cysteine + CMP + diphosphate + H(+) [RHEA:19397]
Step 4 of 5: pantetheine-phosphate adenylyltransferase (EC 2.7.7.3). Genes: coaD (CAL28_02745, A0A261UXQ3)
  (R)-4'-phosphopantetheine + ATP + H(+) = 3'-dephospho-CoA + diphosphate [RHEA:19801]
Step 5 of 5: dephospho-CoA kinase (EC 2.7.1.24). Genes: coaE (CAL28_25645, A0A261UNP9)
  3'-dephospho-CoA + ATP = ADP + CoA + H(+) [RHEA:18245]

Pathway: coenzyme A biosynthesis (cofactor biosynthesis) in Bordetella genomosp. 11.
